Upstream protein: Duox1
Organism: Mus musculus (translated from human by orthology)
Modification: phosphorylation
Evidence: text mining, prediction, high-throughput screens or automatic expansion of pathway diagrams; not curated as such by hand; the effect may be indirect
Protein name: Dual oxidase 1

Proteins and sites reported downstream:
Gsk3b: Ser9 [Sparser; PMID 12421827]
Lipe: Ser661 [Sparser; PMID 28659738]
Mecp2: Ser86 [Sparser; PMID 23770587]; Ser274 [Sparser; PMID 23770587]
Mylk: Ser13 [Sparser; PMID 15310280]
Stat1: Ser727 [Sparser; PMID 10707961]
Stk11: Ser431 [Sparser; PMID 19274086]
Vav1: Tyr174 [REACH; PMID 20682913]
Zap70: Tyr318 [REACH; PMID 20682913]